# Predicted complex AFF3-BRD2-GRM3-MEX3C and others
Organism: Homo sapiens
Complex Portal accession: CPX-19608

Components:
- BRD2 (Bromodomain-containing protein 2, UniProt P25440)
- PIP4K2A (Phosphatidylinositol 5-phosphate 4-kinase type-2 alpha, UniProt P48426)
- AFF3 (AF4/FMR2 family member 3, UniProt P51826)
- PIP4K2B (Phosphatidylinositol 5-phosphate 4-kinase type-2 beta, UniProt P78356)
- GRM3 (Metabotropic glutamate receptor 3, UniProt Q14832)
- MEX3C (RNA-binding E3 ubiquitin-protein ligase MEX3C, UniProt Q5U5Q3)
- PLCD3 (1-phosphatidylinositol 4,5-bisphosphate phosphodiesterase delta-3, UniProt Q8N3E9)
- PIP4K2C (Phosphatidylinositol 5-phosphate 4-kinase type-2 gamma, UniProt Q8TBX8)
- PNISR (Arginine/serine-rich protein PNISR, UniProt Q8TF01)
- RTF1 (RNA polymerase-associated protein RTF1 homolog, UniProt Q92541)
- NSD3 (Histone-lysine N-methyltransferase NSD3, UniProt Q9BZ95)

hu.MAP: huMAP3_12214.1
Evidence: machine learning method evidence used in automatic assertion (ECO:0008004)